Organism: Homo sapiens

Components:
1. PLD2 (Phospholipase D2, UniProt O14939)
2. DNAJA2 (DnaJ homolog subfamily A member 2, UniProt O60884)
3. AHR (Aryl hydrocarbon receptor, UniProt P35869)
4. RADX (RPA-related protein RADX, UniProt Q6NSI4)
5. SQOR (Sulfide:quinone oxidoreductase, mitochondrial, UniProt Q9Y6N5)

hu.MAP: huMAP3_08225.1
Evidence: machine learning method evidence used in automatic assertion (ECO:0008004)

Complex: Predicted complex AHR-DNAJA2-PLD2-RADX and others
Complex Portal accession: CPX-11049